Pathway: Vitamin B6 metabolism - Enterobacter adelaidei
KEGG pathway eax00750
Organism: Enterobacter adelaidei (Prokaryotes > Bacteria > Enterobacteria > Enterobacter)
Projected from a reference pathway through KEGG orthologs, so not all of it need apply to this organism.
Only part of this genome's gene assignments is listed here.
Class: Metabolism > Metabolism of cofactors and vitamins

Pyridoxal phosphate biosynthesis, erythrose-4P => pyridoxal-P (module M00124, complete in this genome)
Step 1: D-Erythrose 4-phosphate <=> 4-Phospho-D-erythronate. D-Erythrose 4-phosphate + NAD+ + H2O <=> 4-Phospho-D-erythronate + NADH + H+ (R01825, EC 1.2.1.72). Catalysed by D-erythrose 4-phosphate dehydrogenase: epd (AAHF05_18595).
Step 2: 4-Phospho-D-erythronate <=> 2-Oxo-3-hydroxy-4-phosphobutanoate. 4-Phospho-D-erythronate + NAD+ <=> 2-Oxo-3-hydroxy-4-phosphobutanoate + NADH + H+ (R04210, EC 1.1.1.290). Catalysed by erythronate-4-phosphate dehydrogenase: pdxB (AAHF05_15515).
Step 3: 2-Oxo-3-hydroxy-4-phosphobutanoate <=> O-Phospho-4-hydroxy-L-threonine. O-Phospho-4-hydroxy-L-threonine + 2-Oxoglutarate <=> 2-Oxo-3-hydroxy-4-phosphobutanoate + L-Glutamate (R05085, EC 2.6.1.52). Catalysed by phosphoserine aminotransferase: serC (AAHF05_07265).
Step 4: O-Phospho-4-hydroxy-L-threonine => 2-Amino-3-oxo-4-phosphonooxybutyrate. O-Phospho-4-hydroxy-L-threonine + NAD+ <=> 2-Amino-3-oxo-4-phosphonooxybutyrate + NADH + H+ (R05681, EC 1.1.1.262). Catalysed by 4-hydroxythreonine-4-phosphate dehydrogenase: pdxA (AAHF05_03390).
Step 5: 2-Amino-3-oxo-4-phosphonooxybutyrate => 3-Amino-2-oxopropyl phosphate. 2-Amino-3-oxo-4-phosphonooxybutyrate <=> 3-Amino-2-oxopropyl phosphate + CO2 (R07406, EC 1.1.1.262). Catalysed by 4-hydroxythreonine-4-phosphate dehydrogenase: pdxA.
Step 6: 3-Amino-2-oxopropyl phosphate => Pyridoxine phosphate. 3-Amino-2-oxopropyl phosphate + 1-Deoxy-D-xylulose 5-phosphate <=> Pyridoxine phosphate + Orthophosphate + 2 H2O (R05838, EC 2.6.99.2). Catalysed by pyridoxine 5-phosphate synthase: pdxJ (AAHF05_16905).
Step 7: Pyridoxine phosphate => Pyridoxal phosphate. Pyridoxine phosphate + Oxygen <=> Hydrogen peroxide + Pyridoxal phosphate (R00278, EC 1.4.3.5). Catalysed by pyridoxamine 5'-phosphate oxidase: pdxH (AAHF05_09675).

Further reactions
- O-Phospho-4-hydroxy-L-threonine => 4-Hydroxy-L-threonine. O-Phospho-4-hydroxy-L-threonine + H2O <=> 4-Hydroxy-L-threonine + Orthophosphate (R05086, EC 4.2.3.1). Catalysed by threonine synthase: thrC (AAHF05_03205).
- Pyridoxine <=> Pyridoxal. Pyridoxine + NADP+ <=> Pyridoxal + NADPH + H+ (R01708, EC 1.1.1.65). Catalysed by pyridoxine 4-dehydrogenase: AAHF05_09890.
- Pyridoxal => Pyridoxal phosphate. ATP + Pyridoxal <=> ADP + Pyridoxal phosphate (R00174, EC 2.7.1.35). Catalysed by pyridoxine kinase: pdxY (AAHF05_09685), pdxK (AAHF05_16210).
- Pyridoxal phosphate => Pyridoxal. Pyridoxal phosphate + H2O <=> Pyridoxal + Orthophosphate (R00173, EC 3.1.3.74). Catalysed by pyridoxal phosphatase: AAHF05_06375; sugar-phosphatase / pyridoxal phosphatase: yigL (AAHF05_21430).
- Pyridoxine <=> Pyridoxal. Pyridoxine + Oxygen <=> Pyridoxal + Hydrogen peroxide (R01711, EC 1.4.3.5). Catalysed by pyridoxamine 5'-phosphate oxidase: pdxH.
- Pyridoxine => Pyridoxine phosphate. ATP + Pyridoxine <=> ADP + Pyridoxine phosphate (R01909, EC 2.7.1.35). Catalysed by pyridoxine kinase: pdxY, pdxK.
- Pyridoxine phosphate => Pyridoxine. Pyridoxine + Orthophosphate <=> Pyridoxine phosphate + H2O (R01911, EC 3.1.3.74). Catalysed by sugar-phosphatase / pyridoxal phosphatase: yigL.
- Pyridoxamine phosphate => Pyridoxal phosphate. Pyridoxamine phosphate + H2O + Oxygen <=> Pyridoxal phosphate + Ammonia + Hydrogen peroxide (R00277, EC 1.4.3.5). Catalysed by pyridoxamine 5'-phosphate oxidase: pdxH.
- Pyridoxamine <=> Pyridoxal. Pyridoxamine + H2O + Oxygen <=> Pyridoxal + Ammonia + Hydrogen peroxide (R01710, EC 1.4.3.5). Catalysed by pyridoxamine 5'-phosphate oxidase: pdxH.
- Pyridoxamine => Pyridoxamine phosphate. ATP + Pyridoxamine <=> ADP + Pyridoxamine phosphate (R02493, EC 2.7.1.35). Catalysed by pyridoxine kinase: pdxY, pdxK.

Modules complete in this genome
- Pyridoxal phosphate biosynthesis, erythrose-4P => pyridoxal-P (M00124)
